Tetrahydrofolylpolyglutamate biosynthesis in Athelia psychrophila

Class: Cofactor biosynthesis. Proteins placed by automatic annotation (unreviewed entries).

Member: tetrahydrofolate synthase (EC 6.3.2.17). Genes: FIBSPDRAFT_946249 (A0A166T3A7), FIBSPDRAFT_769870 (A0A167TEA4), FIBSPDRAFT_1053283 (A0A167X6I1)
  (6S)-5,6,7,8-tetrahydrofolyl-(gamma-L-Glu)(n) + L-glutamate + ATP = (6S)-5,6,7,8-tetrahydrofolyl-(gamma-L-Glu)(n+1) + ADP + phosphate + H(+) [RHEA:10580]
Other members. Genes: FIBSPDRAFT_813772 (A0A166UBD4)
